Glycine biosynthesis in Kozakia baliensis

Class: Amino-acid biosynthesis. Proteins placed by automatic annotation (unreviewed entries).

Sub-pathway: glycine from L-serine
Step 1 of 1: glycine hydroxymethyltransferase (EC 2.1.2.1). Genes: glyA (A0U89_06775, A0A1D8UTA6)
  (6R)-5,10-methylene-5,6,7,8-tetrahydrofolate + glycine + H2O = (6S)-5,6,7,8-tetrahydrofolate + L-serine [RHEA:15481]
